Amino acids and related molecules in Rhodomicrobium vannielii ATCC 17100
Subsystem of EMBL GEMs Rhodomicrobium vannielii ATCC 17100, a genome-scale metabolic model of Rhodomicrobium vannielii ATCC 17100. It holds 8 reactions and 6 genes.
The model file names no subsystems; reactions are grouped by the subsystem or pathway that their identifiers have in BiGG, VMH, KEGG or MetaCyc, so a group may be only a fragment of its pathway.

- D-erythro-1-(Imidazol-4-yl)glycerol 3-phosphate + H+ -> H2O + 3-(Imidazol-4-yl)-2-oxopropyl phosphate in the cytosol. Imidazoleglycerol phosphate dehydratase (EC 4.2.1.19), encoded by WP_013419634.1.
- L-Glutamate + 3-(Imidazol-4-yl)-2-oxopropyl phosphate -> 2-Oxoglutarate + H+ + L-Histidinol phosphate in the cytosol. Histidinol phosphate transaminase (EC 2.6.1.9), encoded by WP_013420621.1.
- 2-Oxoglutarate + L Ornithine -> L-Glutamate + L-Glutamate 5-semialdehyde in the cytosol. Ornithine transaminase (EC 2.6.1.13), encoded by WP_013420658.1.
- Carbamoyl phosphate + L Ornithine <-> L-Citrulline + H+ + Phosphate in the cytosol. Ornithine carbamoyltransferase (EC 2.1.3.3), encoded by WP_013419980.1.
- H+ + H2O + 1-(5-Phosphoribosyl)-AMP -> 1-(5-Phosphoribosyl)-5-[(5-phosphoribosylamino)methylideneamino]imidazole-4-carboxamide in the cytosol. Phosphoribosyl AMP cyclohydrolase (EC 3.5.4.19), encoded by WP_013418715.1.
- O-Succinyl-L-homoserine + Methanethiol -> H+ + L-Methionine + Succinate in the cytosol. O succinylhomoserine lyase  methanethiol (EC 4.2.99.9), no gene assigned.
- L-Cysteine + H2O -> H+ + Hydrogen sulfide + Ammonium + Pyruvate in the cytosol. Tryptophanase  L cysteine (EC 4.4.1.1, 4.4.1.28, 4.4.1.8), encoded by WP_013420930.1.
- L-Aspartate + 2-keto-4-methylthiobutyrate -> L-Methionine + Oxaloacetate in the cytosol. 2 keto 4 methylthiobutyrate transamination, no gene assigned.